Lipoprotein biosynthesis (N-acyl transfer) in Streptomyces pluripotens

Class: Protein modification. Proteins placed by automatic annotation (unreviewed entries).

Member: apolipoprotein N-acyltransferase (EC 2.3.1.269). Genes: lnt (LK07_04195, A0A221NTP4), lnt (LK07_31190, A0A221P6Y3)
  N-terminal S-1,2-diacyl-sn-glyceryl-L-cysteinyl-[lipoprotein] + a glycerophospholipid = N-acyl-S-1,2-diacyl-sn-glyceryl-L-cysteinyl-[lipoprotein] + a 2-acyl-sn-glycero-3-phospholipid + H(+) [RHEA:48228]
